Oxidative phosphorylation - Actinomyces radicidentis
KEGG pathway ard00190
Organism: Actinomyces radicidentis (Prokaryotes > Bacteria > Actinomycetota > Actinomyces)
The steps and any description are KEGG's general ones. This genome's genes are matched to them by orthology.
Class: Metabolism > Energy metabolism

Reactions
* Succinate + Quinone => Fumarate + Hydroquinone. Quinone + Succinate <=> Hydroquinone + Fumarate (R02164, EC 1.3.5.1). Catalysed by succinate dehydrogenase flavoprotein subunit: sdhA (AXF14_02230), sdhA (AXF14_07405); succinate dehydrogenase iron-sulfur subunit: AXF14_02235, AXF14_07410; succinate dehydrogenase cytochrome b subunit: AXF14_02225, AXF14_07400.
* Ubiquinone + NADH + H+ => Ubiquinol + NAD+. Ubiquinone + NADH + H+ + 4 H+ <=> Ubiquinol + NAD+ + 4 H+ (R11945, EC 7.1.1.2). Catalysed by NADH-quinone oxidoreductase subunit A: AXF14_01945; NADH-quinone oxidoreductase subunit B: AXF14_01940; NADH-quinone oxidoreductase subunit C: AXF14_01935; NADH-quinone oxidoreductase subunit D: AXF14_01930; NADH-quinone oxidoreductase subunit E: AXF14_01925; NADH-quinone oxidoreductase subunit F: AXF14_01920; NADH-quinone oxidoreductase subunit G: AXF14_01915; NADH-quinone oxidoreductase subunit H: AXF14_01910; NADH-quinone oxidoreductase subunit I: AXF14_01905; NADH-quinone oxidoreductase subunit J: AXF14_01900; NADH-quinone oxidoreductase subunit K: AXF14_01895; NADH-quinone oxidoreductase subunit L: AXF14_01890; NADH-quinone oxidoreductase subunit M: AXF14_01885; NADH-quinone oxidoreductase subunit N: AXF14_01880.

Other genes on the map
* AXF14_12730: NADH dehydrogenase [K03885; EC 1.6.5.9]
* AXF14_12380: cytochrome BD ubiquinol oxidase subunit I [K00425; EC 7.1.1.7]
* AXF14_12385: cytochrome C oxidase assembly protein [K00426; EC 7.1.1.7]
* AXF14_07700: ATP synthase subunit alpha [K02111; EC 7.1.2.2, 7.2.2.1]
* AXF14_07710: ATP synthase subunit beta [K02112; EC 7.1.2.2, 7.2.2.1]
* AXF14_07705: F0F1 ATP synthase subunit gamma [K02115]
* AXF14_07695: ATP synthase F0F1 subunit delta [K02113]
* AXF14_07715: ATP synthase subunit delta [K02114]
* AXF14_07680: ATP synthase F0F1 subunit A [K02108]
* AXF14_07690: ATP synthase F0F1 subunit B [K02109]
* AXF14_07685: ATP synthase subunit C [K02110]
* AXF14_06735: inorganic pyrophosphatase [K01507; EC 3.6.1.1]

Modules complete in this genome
* NADH:quinone oxidoreductase, prokaryotes (M00144)
* F-type ATPase, prokaryotes and chloroplasts (M00157)
